O-Antigen nucleotide sugar biosynthesis - Rhizobium rosettiformans
KEGG pathway rros00541
Organism: Rhizobium rosettiformans (Prokaryotes > Bacteria > Alphaproteobacteria > Rhizobium)
Derived from the reference map by orthology, which does not show that the pathway is active here.
Class: Metabolism > Glycan biosynthesis and metabolism

The O-antigen is a repetitive glycan polymer with a repeat unit of two to six sugar residues, and comprises the outermost and immunogenic domain of the lipopolysaccharide (map00540). Most of the sugar residues are derived from nucleotide sugars and the genes for their biosynthesis seem to be well conserved among Gram-negative bacterial species. They include UDP-sugars synthesized from Glc-1P via UDP-Glc or from GlcNAc-1P via UDP-GlcNAc, GDP-sugars synthesized from Fru-6P via GDP-Man, and dTDP-sugars and CDP-sugars synthesized from Glc-1P via dTDP-Glc and CDP-Glc, respectively. CMP-sugars are also synthesized from UDP-GlcNAc. The O-antigen nucleotide sugar biosynthesis genes often form gene clusters with glycosyltransferase genes and other processing genes such as for translocation and polymerization.

UDP-QuiNAc biosynthesis, UDP-GlcNAc => UDP-QuiNAc (module M01009, partly present)
Step 1: UDP-N-acetyl-alpha-D-glucosamine => UDP-2-acetamido-4-dehydro-2,6-dideoxyglucose. Reaction R10266. No gene is listed for this step.
Step 2: UDP-2-acetamido-4-dehydro-2,6-dideoxyglucose => UDP-2-acetamido-2,6-dideoxy-alpha-D-glucose. UDP-2-acetamido-4-dehydro-2,6-dideoxyglucose + NADPH + H+ <=> UDP-2-acetamido-2,6-dideoxy-alpha-D-glucose + NADP+ (R12556, EC 1.1.1.426). Catalysed by UDP-N-acetyl-alpha-D-quinovosamine dehydrogenase: D4A92_23320. Alternatively: UDP-2-acetamido-4-dehydro-2,6-dideoxyglucose + NADH + H+ <=> UDP-2-acetamido-2,6-dideoxy-alpha-D-glucose + NAD+ (R12760, EC 1.1.1.426). Catalysed by UDP-N-acetyl-alpha-D-quinovosamine dehydrogenase: D4A92_23320.

Further reactions
  UDP-glucose => UDP-glucuronate. UDP-glucose + H2O + 2 NAD+ <=> UDP-glucuronate + 2 NADH + 2 H+ (R00286, EC 1.1.1.22). Catalysed by UDPglucose 6-dehydrogenase: D4A92_15080, D4A92_22690.
  dTDP-glucose => dTDP-4-oxo-6-deoxy-D-glucose. dTDP-glucose <=> dTDP-4-oxo-6-deoxy-D-glucose + H2O (R06513, EC 4.2.1.46). Catalysed by dTDP-glucose 4,6-dehydratase: D4A92_03435.
  D-Mannose 1-phosphate <=> GDP-mannose. GTP + D-Mannose 1-phosphate <=> Diphosphate + GDP-mannose (R00885, EC 2.7.7.13). Catalysed by mannose-1-phosphate guanylyltransferase: D4A92_01135; mannose-1-phosphate guanylyltransferase / mannose-6-phosphate isomerase: D4A92_22665.
  D-Glucose 1-phosphate <=> UDP-glucose. UTP + D-Glucose 1-phosphate <=> Diphosphate + UDP-glucose (R00289, EC 2.7.7.9). Catalysed by UTP--glucose-1-phosphate uridylyltransferase: galU (D4A92_01030), galU (D4A92_22820).
  N-Acetyl-alpha-D-glucosamine 1-phosphate => UDP-N-acetyl-alpha-D-glucosamine. UTP + N-Acetyl-alpha-D-glucosamine 1-phosphate <=> Diphosphate + UDP-N-acetyl-alpha-D-glucosamine (R00416, EC 2.7.7.23). Catalysed by bifunctional UDP-N-acetylglucosamine pyrophosphorylase / glucosamine-1-phosphate N-acetyltransferase: glmU (D4A92_17520).

Other genes on the map
  galE (D4A92_09220): UDP-glucose 4-epimerase GalE [K01784; EC 5.1.3.2]
  galE (D4A92_21250): UDP-glucose 4-epimerase GalE [K01784; EC 5.1.3.2]
  galE (D4A92_23355): UDP-glucose 4-epimerase GalE [K01784; EC 5.1.3.2]
  glf (D4A92_21245): UDP-galactopyranose mutase [K01854; EC 5.4.99.9]
  D4A92_07010: phosphomannomutase [K01840; EC 5.4.2.8]

Compounds on the reference map, across all species
UDP-glucose; UDP-N-acetyl-alpha-D-glucosamine; UDP-alpha-D-galactose; D-Fructose 6-phosphate; GDP-mannose; D-Glucose 1-phosphate; CMP-N-acetylneuraminate; UDP-glucuronate; UDP-N-acetyl-D-galactosamine; N-Acetylneuraminate; D-Mannose 6-phosphate; GDP-L-fucose; CDP-glucose; UDP-D-galacturonate; D-Mannose 1-phosphate; N-Acetyl-D-mannosamine; dTDP-4-dehydro-beta-L-rhamnose; dTDP-glucose; UDP-N-acetyl-D-mannosamine; CDP-4-dehydro-6-deoxy-D-glucose; GDP-4-dehydro-6-deoxy-D-mannose; CDP-abequose; UDP-L-iduronate; GDP-6-deoxy-D-talose; GDP-6-deoxy-D-mannose; dTDP-6-deoxy-beta-L-talose; dTDP-L-rhamnose; CDP-3,6-dideoxy-D-glucose; CDP-3,6-dideoxy-D-mannose; UDP-alpha-D-galactofuranose; dTDP-4-amino-4,6-dideoxy-D-glucose; CDP-4-dehydro-3,6-dideoxy-D-glucose; dTDP-4-amino-4,6-dideoxy-D-galactose; N-Acetyl-alpha-D-glucosamine 1-phosphate; UDP-N-acetyl-2-amino-2-deoxy-D-glucuronate; UDP-2-acetamido-4-dehydro-2,6-dideoxyglucose; UDP-2-acetamido-4-amino-2,4,6-trideoxy-alpha-D-glucose; dTDP-4-acetamido-4,6-dideoxy-D-glucose; UDP-N-acetyl-D-mannosaminouronate; dTDP-D-fucose; dTDP-4-oxo-6-deoxy-D-glucose; dTDP-3-oxo-6-deoxy-D-glucose; dTDP-3-amino-3,6-dideoxy-D-glucose; UDP-N-acetyl-D-galactosaminuronic acid; CDP-4-dehydro-3,6-dideoxy-D-glucose epimer; CDP-ascarylose; UDP-2,3-diacetamido-2,3-dideoxy-alpha-D-glucuronate; UDP-2,3-diacetamido-2,3-dideoxy-alpha-D-mannuronate; UDP-2-acetamido-2,6-dideoxy-beta-L-arabino-hexos-4-ulose; dTDP-3-amino-3,6-dideoxy-alpha-D-galactopyranose; dTDP-3-dehydro-6-deoxy-alpha-D-galactopyranose; UDP-4-amino-4,6-dideoxy-N-acetyl-beta-L-altrosamine; UDP-2,4-bis(acetamido)-2,4,6-trideoxy-beta-L-altropyranose; 2,4-Bis(acetamido)-2,4,6-trideoxy-beta-L-altropyranose; Pseudaminic acid; CMP-pseudaminic acid; dTDP-3-acetamido-3,6-dideoxy-alpha-D-galactopyranose; UDP-2-acetamido-3-amino-2,3-dideoxy-alpha-D-glucuronate; UDP-2-acetamido-2-deoxy-alpha-D-ribo-hex-3-uluronate; dTDP-4-acetamido-4,6-dideoxy-alpha-D-galactose; GDP-4-dehydro-3,6-dideoxy-alpha-D-mannose; GDP-beta-L-colitose; GDP-4-amino-4,6-dideoxy-alpha-D-mannose; GDP-4-acetamido-4,6-dideoxy-alpha-D-mannose; dTDP-alpha-D-fucofuranose; UDP-2-acetamido-2,6-dideoxy-beta-L-talose; UDP-2-acetamido-2,6-dideoxy-beta-L-lyxo-4-hexulose; UDP-N-acetyl-beta-L-fucosamine; UDP-2-acetamido-2-deoxy-alpha-D-galacturonamide; UDP-2,3-dideoxy-2-acetamido-3-acetamidino-alpha-D-mannuronic acid; UDP-2-acetamido-4-(D-alanylamino)-2,4,6-trideoxy-alpha-D-glucopyranose; UDP-2-acetamido-4-(D-alanylamino)-2,4,6-trideoxy-alpha-D-mannopyranose; 2-Acetamido-4-(D-alanylamino)-2,4,6-trideoxy-D-mannopyranose; 5-N-Acetyl-7-N-(D-alanyl)-legionaminic acid; CMP-5-N-acetyl-7-N-(D-alanyl)-legionaminic acid; UDP-2,4-diacetamido-2,4,6-trideoxy-beta-L-idose; UDP-2,4-diacetamido-2,4,6-trideoxy-beta-L-gulose; 2,4-Diacetamido-2,4,6-trideoxy-beta-L-gulose; 5,7-Diacetamido-3,5,7,9-tetradeoxy-L-glycero-D-galacto-non-2-ulosonic acid; CMP-5,7-diacetamido-3,5,7,9-tetradeoxy-L-glycero-D-galacto-non-2-ulosonic acid; dTDP-3-acetamido-3,6-dideoxy-alpha-D-glucose; UDP-2-acetamido-2,6-dideoxy-beta-L-mannose; UDP-2-acetamido-2,6-dideoxy-beta-L-glucose; UDP-2-acetamido-2,6-dideoxy-alpha-D-galactose; UDP-2-acetamido-2,6-dideoxy-alpha-D-glucose; UDP-2,6-dideoxy-2-acetamidino-beta-L-galactose; UDP-4-amino-4,6-dideoxy-N-acetyl-beta-L-idosamine; GDP-N-formyl-alpha-D-perosamine; UDP-2-acetamido-4-amino-2,4,6-trideoxy-D-galactose; UDP-2-acetamido-2-deoxy-L-altruronic acid

Related pathways
  Amino sugar and nucleotide sugar metabolism
